Pantothenate/CoA biosynthesis in Actinobacillus suis ATCC 33415

Genome GCF_000739435.1 (Gammaproteobacteria); 5 of 13 orthologous groups present.

- GadA, Aspartate 1-decarboxylase (COG0076; EC 4.1.1.11): ASU1_RS07530 (WP_014992161.1, 511 aa)
- CoaA, Pantothenate kinase (COG1072; EC 2.7.1.33): ASU1_RS08940 (WP_015674056.1, 316 aa)
- CoaBC, Phosphopantothenoylcysteine synthetase (COG0452; EC 4.1.1.36;EC 6.3.2.5): ASU1_RS07555 (WP_014992164.1, 401 aa)
- CoaD, Phosphopantetheine adenylyltransferase (COG0669; EC 2.7.7.3): ASU1_RS06125 (WP_014991916.1, 158 aa)
- CoaE, Dephospho-CoA kinase (COG0237; EC 2.7.1.24): ASU1_RS05140 (WP_014991731.1, 212 aa)
Not found in this genome: PanB (COG0413), PanE (COG1893), PanD (COG0853), PanC (COG0414), aPPS (COG1701), PanK (COG5146), PoK (COG1829), CAB4 (COG1019)
